Organism: Bombycilla garrulus. Proteins placed by automatic annotation (unreviewed entries).

Member: aminocarboxymuconate-semialdehyde decarboxylase (EC 4.1.1.45). Genes: Acmsd (BOMGAR_R04885, A0A7L1M8T4)
  (2Z,4Z)-2-amino-3-carboxymuconate 6-semialdehyde + H(+) = 2-aminomuconate 6-semialdehyde + CO2 [RHEA:16557]

Pathway: quinolate metabolism (secondary metabolite metabolism) in Bombycilla garrulus.
